A KEGG organism pathway
Organism: Virgibacillus pantothenticus (Prokaryotes > Bacteria > Bacilli > Virgibacillus)
Derived from the reference map by orthology, which does not show that the pathway is active here.

[Reactions]
  1-Acyl-sn-glycerol 3-phosphate => Phosphatidate. Phosphatidate + CoA <=> 1-Acyl-sn-glycerol 3-phosphate + Acyl-CoA (R02241, EC 2.3.1.51). Catalysed by 1-acyl-sn-glycerol-3-phosphate acyltransferase: KBP50_08565, KBP50_11300, KBP50_16830.
  Glycerol => sn-Glycerol 3-phosphate. ATP + Glycerol <=> ADP + sn-Glycerol 3-phosphate (R00847, EC 2.7.1.30). Catalysed by glycerol kinase: glpK (KBP50_13070).
  Acyl phosphate + sn-Glycerol 3-phosphate => 1-Acyl-sn-glycerol 3-phosphate. Acyl phosphate + sn-Glycerol 3-phosphate <=> 1-Acyl-sn-glycerol 3-phosphate + Orthophosphate (R12241, EC 2.3.1.275). Catalysed by acyl phosphate:glycerol-3-phosphate acyltransferase: plsY (KBP50_09160), KBP50_11350, KBP50_15320.
  1,2-Diacyl-sn-glycerol => Phosphatidate. ATP + 1,2-Diacyl-sn-glycerol <=> ADP + Phosphatidate (R02240, EC 2.7.1.107). Catalysed by diacylglycerol kinase (ATP): KBP50_17415.
  1,2-Diacyl-sn-glycerol => 3-D-Glucosyl-1,2-diacylglycerol. UDP-glucose + 1,2-Diacyl-sn-glycerol <=> UDP + 3-D-Glucosyl-1,2-diacylglycerol (R02689, EC 2.4.1.315). Catalysed by processive 1,2-diacylglycerol beta-glucosyltransferase: KBP50_12015.
  3-D-Glucosyl-1,2-diacylglycerol => Diglucosyldiacylglycerol. 3-D-Glucosyl-1,2-diacylglycerol + UDP-glucose <=> Diglucosyldiacylglycerol + UDP (R04377, EC 2.4.1.315). Catalysed by processive 1,2-diacylglycerol beta-glucosyltransferase: KBP50_12015.
  Diglucosyldiacylglycerol => Glycerophosphoglycoglycerolipid. Phosphatidylglycerol + Diglucosyldiacylglycerol <=> 1,2-Diacyl-sn-glycerol + Glycerophosphoglycoglycerolipid (R05081, EC 2.7.8.20). Catalysed by lipoteichoic acid synthase: KBP50_07965, KBP50_11340, KBP50_12315.
  alpha-Kojibiosyldiacylglycerol => Glycerophosphoglycoglycerolipid. Phosphatidylglycerol + alpha-Kojibiosyldiacylglycerol <=> 1,2-Diacyl-sn-glycerol + Glycerophosphoglycoglycerolipid (R10849, EC 2.7.8.20). Catalysed by lipoteichoic acid synthase: KBP50_07965, KBP50_11340, KBP50_12315.
  Glycerol <=> Glycerone. Glycerol + NAD+ <=> Glycerone + NADH + H+ (R01034, EC 1.1.1.6). Catalysed by glycerol dehydrogenase: KBP50_16935.
  Glycerone => Glycerone phosphate. Phosphoenolpyruvate + Glycerone <=> Pyruvate + Glycerone phosphate (R01012, EC 2.7.1.121). Catalysed by phosphoenolpyruvate---glycerone phosphotransferase subunit DhaK: dhaK (KBP50_13065); phosphoenolpyruvate---glycerone phosphotransferase subunit DhaL: dhaL (KBP50_13060); phosphoenolpyruvate---glycerone phosphotransferase subunit DhaM: KBP50_13055.
  D-Glyceraldehyde <=> D-Glycerate. D-Glyceraldehyde + NAD+ + H2O <=> D-Glycerate + NADH + H+ (R01752, EC 1.2.1.3). Catalysed by aldehyde dehydrogenase (NAD+): KBP50_05440, KBP50_08285, KBP50_13945, KBP50_17065, KBP50_21490.
  D-Glycerate => 2-Phospho-D-glycerate. D-Glycerate + ATP <=> 2-Phospho-D-glycerate + ADP (R08572, EC 2.7.1.165). Catalysed by glycerate 2-kinase: KBP50_14230.
  Acyl-[acyl-carrier protein] => Acyl phosphate. Acyl-[acyl-carrier protein] + Orthophosphate <=> Acyl phosphate + Acyl-carrier protein (R12240, EC 2.3.1.274). Catalysed by phosphate acyltransferase: plsX (KBP50_09955).

The pathway described above: Glycerolipid metabolism - Virgibacillus pantothenticus
KEGG pathway vpt00561
Class: Metabolism > Lipid metabolism
